A KEGG organism pathway
Organism: Propioniciclava sp. MC1595 (Prokaryotes > Bacteria > Actinomycetota > Propioniciclava)
Projected from a reference pathway through KEGG orthologs, so not all of it need apply to this organism.

Genes:
* J4N02_05435: peptidylprolyl isomerase [K03767; EC 5.2.1.8]

This pathway is Viral life cycle - HIV-1 - Propioniciclava sp. MC1595.
KEGG pathway brt03250
Class: Genetic Information Processing > Information processing in viruses
